Complex: Predicted complex MTM1-PTPN9
Organism: Homo sapiens
Complex Portal accession: CPX-11061

Components:
- PTPN9 (Tyrosine-protein phosphatase non-receptor type 9, UniProt P43378)
- MTM1 (Myotubularin, UniProt Q13496)

hu.MAP: huMAP3_05035.1
Evidence: machine learning method evidence used in automatic assertion (ECO:0008004)